Pyridoxal 5'-phosphate biosynthesis in Anaerobium acetethylicum

Class: Cofactor biosynthesis. Proteins placed by automatic annotation (unreviewed entries).

Member: pyridoxal 5'-phosphate synthase (glutamine hydrolyzing) (EC 4.3.3.6). Genes: pdxS (SAMN05421730_100929, A0A1D3TTD7)
  aldehydo-D-ribose 5-phosphate + D-glyceraldehyde 3-phosphate + L-glutamine = pyridoxal 5'-phosphate + L-glutamate + phosphate + 3 H2O + H(+) [RHEA:31507]
Member: pyridoxal 5'-phosphate synthase (glutamine hydrolyzing) (EC 4.3.3.6); glutaminase (EC 3.5.1.2). Genes: pdxT (SAMN05421730_100930, A0A1D3TTA9)
  aldehydo-D-ribose 5-phosphate + D-glyceraldehyde 3-phosphate + L-glutamine = pyridoxal 5'-phosphate + L-glutamate + phosphate + 3 H2O + H(+) [RHEA:31507]
  L-glutamine + H2O = L-glutamate + NH4(+) [RHEA:15889]
